Organism: Neoluteolibacter luteus. Proteins placed by automatic annotation (unreviewed entries).

Member: enoyl-[acyl-carrier-protein] reductase (NADH) (EC 1.3.1.9); trans-2-enoyl-CoA reductase (NAD(+)) (EC 1.3.1.44). Genes: fabV (HHL09_22525, A0A858RP94)
  a 2,3-saturated acyl-[ACP] + NAD(+) = a (2E)-enoyl-[ACP] + NADH + H(+) [RHEA:10240]
  a 2,3-saturated acyl-CoA + NAD(+) = a (2E)-enoyl-CoA + NADH + H(+) [RHEA:18177]
Member: beta-ketoacyl-[acyl-carrier-protein] synthase III (EC 2.3.1.180). Genes: fabH (HHL09_03080, A0A858RDJ3)
  malonyl-[ACP] + acetyl-CoA + H(+) = 3-oxobutanoyl-[ACP] + CO2 + CoA [RHEA:12080]
Member: 3-oxoacyl-[acyl-carrier-protein] reductase (EC 1.1.1.100). Genes: fabG (HHL09_21260, A0A858RMI7)
  a (3R)-hydroxyacyl-[ACP] + NADP(+) = a 3-oxoacyl-[ACP] + NADPH + H(+) [RHEA:17397]
Member: beta-ketoacyl-[acyl-carrier-protein] synthase I (EC 2.3.1.41); beta-ketoacyl-[acyl-carrier-protein] synthase II (EC 2.3.1.179). Genes: fabF (HHL09_16855, A0A858RKW8)
  a fatty acyl-[ACP] + malonyl-[ACP] + H(+) = a 3-oxoacyl-[ACP] + holo-[ACP] + CO2 [RHEA:22836]
  (9Z)-hexadecenoyl-[ACP] + malonyl-[ACP] + H(+) = 3-oxo-(11Z)-octadecenoyl-[ACP] + holo-[ACP] + CO2 [RHEA:55040]
Other members. Genes: acpP (HHL09_01820, A0A858RD52), accB (HHL09_12175, A0A858RIG3)

Pathway: fatty acid biosynthesis (lipid metabolism) in Neoluteolibacter luteus.
